Butanoate metabolism in unclassified Ruminococcaceae (metagenomic species pangenome msp_1002)
Subsystem of Gut microbiome atlas model msp_1002, a genome-scale metabolic model of unclassified Ruminococcaceae (metagenomic species pangenome msp_1002). It holds 4 reactions.
The model file names no subsystems; reactions are grouped by the subsystem or pathway that their identifiers have in BiGG, VMH, KEGG or MetaCyc, so a group may be only a fragment of its pathway.

- NADH + H+ + 4-Oxobutanoate => NAD + 4-Hydroxybutanoate in the cytosol. 4-Hydroxybutanoate:NAD+ oxidoreductase (EC 1.1.1.61), no gene assigned.
- Acetyl-CoA + 4-Hydroxybutanoate <=> Acetate + 4-Hydroxybutyryl-CoA in the cytosol. acetyl-CoA: 4-hydroxybutanoate CoA transferase (EC 2.8.3.-), no gene assigned.
- 4-Hydroxybutyryl-CoA <=> H2O + 3-Butenoyl-CoA in the cytosol. 4-hydroxybutyryl-CoA dehydratase (EC 4.2.1.120), no gene assigned.
- 3-Butenoyl-CoA <=> Crotonyl-CoA in the cytosol. Vinylacetyl-CoA delta3-delta2-isomerase (EC 5.3.3.3), no gene assigned.